Pyruvate metabolism in Methanocella conradii HZ254
Subsystem of KBase model GCF_000251105.1, a genome-scale metabolic model of Methanocella conradii HZ254. It holds 6 reactions and 3 genes.
The model file names no subsystems; reactions are grouped by the subsystem or pathway that their identifiers have in BiGG, VMH, KEGG or MetaCyc, so a group may be only a fragment of its pathway.

1. ATP:pyruvate,water phosphotransferase (rxn00147_c0), EC 2.7.9.2
   H2O + ATP + Pyruvate => Phosphate + AMP + Phosphoenolpyruvate + 3 H+  (cytosol)
   Genes: ppsA

2. phosphate:oxaloacetate carboxy-lyase (adding phosphate;phosphoenolpyruvate-forming) (rxn00251_c0), EC 4.1.1.31
   H2O + CO2 + Phosphoenolpyruvate => Phosphate + Oxaloacetate + H+  (cytosol)

3. (R)-S-Lactoylglutathione hydrolase (rxn01274_c0), EC 3.1.2.6
   H2O + (R)-S-Lactoylglutathione => GSH + H+ + D-Lactate  (cytosol)
   Genes: MTC_RS02690

4. Pyruvate Oxidase (2) (rxn10878_c0)
   H2O + 1.5 O2 + Phosphate + Pyruvate + H+ => CO2 + 2 H2O2 + Acetylphosphate  (cytosol)

5. Acetyl phosphate phosphohydrolase (rxn00227_c0), EC 3.6.1.7
   H2O + Acetylphosphate => Phosphate + Acetate + H+  (cytosol)
   Genes: MTC_RS01505

6. Acetyl-CoA:formate C-acetyltransferase (rxn00157_c0), EC 2.3.1.54
   CoA + Pyruvate => Acetyl-CoA + Formate  (cytosol)

Genes: ppsA, MTC_RS01505, MTC_RS02690